Enzyme classification > EC_4 lyases > EC_4.6 phosphorus-oxygen lyase
Digitaria exilis, MapMan bin assignment (PLAZA 5.0)

Identifier: 50.4.5
Parent bin: Enzyme classification > EC_4 lyases

Genes assigned to this bin (2):
- Dexi1B01G0022300
- Dexi1A01G0023300
